Synaptic signaling associated with autism spectrum disorder
Bos taurus pathway, WikiPathways WP4539
This pathway was inferred from Homo sapiens pathway WP4539.gpml (WP4539_r140098) with a 98.0% conversion rate.
Classified as: autism spectrum disorder; mTOR signaling pathway; neuron

Changes in mTOR activation are believed to be a risk factor for ASD. mTOR is regulated by the TCS1/2 complex, and several signaling pathways upstream of TSC1/2 positively or negatively regulate this complex, including PI3K-AKT, Ras–ERK, LKB1–AMPK and Wnt–GSK3β pathways.
The mTOR pathway is also regulated by brain‐derived neurotrophic factor (BDNF), which plays a key role in the development and the plasticity of the central nervous system and is considered a risk factor for ASD. Increased levels of BDNF concentration have been observed in the serum and brain of patients with ASD. 
mTOR is a key modulator of protein synthesis and thus blocks the activation of cell autophagy and promotes cell proliferation, growth, and differentiation.
Proteasome activity is also affected by neuronal activity, via increased expression of UBE3A through transcription factor MEF2, which leads to the internalization of AMPA-R. 
Variations in the calcium channel CACNA1C are also associated with ASD and Timothy syndrome. 
Adapted from figure 1 in Daghsni et al.

Steps of the pathway (the order is not curated; it follows the arrows of the diagram):
1. Ca²⁺ -> Ca²⁺ (catalysed by CACNA1C)
2. Ca²⁺ -> (CAMK2B, CAMK4)
3. BDNF binds NTRK2
4. NTRK2 -> PIK3CA:PIK3CB:PIK3CD:PIK3R3:PIK3R2:PIK3R1 complex
5. NTRK2 -> (HRAS, KRAS, NRAS)
6. PIK3CA:PIK3CB:PIK3CD:PIK3R3:PIK3R2:PIK3R1 complex -> (AKT2, AKT1, AKT3) (inhibited by PTEN)
7. (AKT2, AKT1, AKT3) -| TSC1:TSC2 complex
8. (HRAS, KRAS, NRAS) -> (MAPK3, MAPK1)
9. (MAPK3, MAPK1) -| TSC1:TSC2 complex
10. GRM1:HOMER1:SHANK3 complex -> PIK3CA:PIK3CB:PIK3CD:PIK3R3:PIK3R2:PIK3R1 complex
11. GRIN1:GRIN2A:GRIN2B:GRIN2D:DLG4:SYNGAP1:GRIN3B:GRIN3A:GRIN2C complex -| (HRAS, KRAS, NRAS)
12. UBE3A -> ARC
13. ARC -> Proteasome
14. NF1 -| (HRAS, KRAS, NRAS)
15. PRKAA1:PRKAA2:PRKAB1:PRKAB2:PRKAG1:PRKAG2:PRKAG3 complex -> TSC1:TSC2 complex
16. GSK3B -> TSC1:TSC2 complex
17. (GTP, RHEB) -> (RHEB, GDP) (catalysed by TSC2)
18. RHEB -> RPTOR
19. Rapamycin -| MTOR
20. MTOR -> RPS6KB1
21. MTOR -> EIF4EBP1
22. MTOR -| Autophagy
23. RPS6KB1 -> Cell proliferation
24. EIF4EBP1 -> mRNA translation and protein synthesis

Gene products (50): AKT2, PRKAA1, PRKAA2, PRKAB1, PRKAB2, PRKAG1, PRKAG2, PRKAG3, GRM1, GRIN1, GRIN2A, GRIN2B, GRIN2D, PIK3CA, PIK3CB, PIK3CD, PIK3R3, DLG4, HRAS, SYNGAP1, MTOR, GSK3B, MAPK3, HOMER1, KRAS, NTRK2, RPS6KB1, EIF4EBP1, GRIN3B, NF1, UBE3A, BDNF, PTEN, AKT1, TSC1, NRAS, GRIN3A, RHEB, ARC, CACNA1C, CAMK2B, MAPK1, GRIN2C, TSC2, AKT3, RPTOR, SHANK3, PIK3R2, PIK3R1, CAMK4

Small molecules: Rapamycin, Ca²⁺, GTP, GDP

Diagram labels: NMDA receptor; AMPR; Synapse; PI3K; AMPK
References:
- Daghsni M et al. (2018) Autism throughout genetics: Perusal of the implication of ion channels. Brain Behav. PMID 29934975